Pathway: Nitrogen metabolism - Egretta garzetta (little egret)
KEGG pathway egz00910
Organism: Egretta garzetta (little egret) (Eukaryotes > Animals > Birds > other Neoaves)
The steps and any description are KEGG's general ones. This genome's genes are matched to them by orthology.
Only part of this genome's gene assignments is listed here.
Class: Metabolism > Energy metabolism

Reactions
Ammonia => Carbamoyl phosphate. 2 ATP + Ammonia + CO2 + H2O <=> 2 ADP + Orthophosphate + Carbamoyl phosphate (R00149, EC 6.3.4.16). Catalysed by carbamoyl-phosphate synthase (ammonia): CPS1 (104124302).
Ammonia => L-Glutamine. ATP + L-Glutamate + Ammonia <=> ADP + Orthophosphate + L-Glutamine (R00253, EC 6.3.1.2). Catalysed by glutamine synthetase: 104124044, GLUL (104132047).
L-Glutamate <=> Ammonia. L-Glutamate + NAD+ + H2O <=> 2-Oxoglutarate + Ammonia + NADH + H+ (R00243, EC 1.4.1.3). Catalysed by glutamate dehydrogenase (NAD(P)+): GLUD1 (104123511), 104130732.
L-Glutamate <=> Ammonia. L-Glutamate + NADP+ + H2O <=> 2-Oxoglutarate + Ammonia + NADPH + H+ (R00248, EC 1.4.1.3). Catalysed by glutamate dehydrogenase (NAD(P)+): GLUD1, 104130732.
CO2 => HCO3-. HCO3- + H+ <=> CO2 + H2O (R10092, EC 4.2.1.1). Catalysed by carbonic anhydrase: 104122759, 104123328, 104123331, CA1 (104123573), CA13 (104123574), CA7 (104123639), CA5A (104125027), CA8 (104127519), CA12 (104130861), CA6 (104133125), CA9 (104133903); carbonic anhydrase 2: CA2 (104123327); carbonic anhydrase 4: CA4 (104121831).
